Selenocysteinyl-tRNA(Sec) biosynthesis in Cryptococcus deneoformans JEC21

Class: Aminoacyl-tRNA biosynthesis. Proteins placed by automatic annotation (unreviewed entries).

Other members. Genes: CND05490 (Q5KHS3), CNB00380 (Q5KMV4)
